A KEGG organism pathway
Organism: Coregonus clupeaformis (lake whitefish) (Eukaryotes > Animals > Fishes > other Teleostei)
Projected from a reference pathway through KEGG orthologs, so not all of it need apply to this organism.

Reaction sequence 1:
1. 3-Phospho-D-glycerate <=> 3-Phosphonooxypyruvate. 3-Phospho-D-glycerate + NAD+ <=> 3-Phosphonooxypyruvate + NADH + H+ (R01513, EC 1.1.1.95). Catalysed by D-3-phosphoglycerate dehydrogenase / 2-oxoglutarate reductase: 121536798, 121556062.
2. 3-Phosphonooxypyruvate <=> O-Phospho-L-serine. O-Phospho-L-serine + 2-Oxoglutarate <=> 3-Phosphonooxypyruvate + L-Glutamate (R04173, EC 2.6.1.52). Catalysed by phosphoserine aminotransferase: psat1 (121530745).
3. O-Phospho-L-serine => L-Serine. O-Phospho-L-serine + H2O <=> L-Serine + Orthophosphate (R00582, EC 3.1.3.3). Catalysed by phosphoserine phosphatase: 121566171, 121567917.

Reaction sequence 2:
1. Choline => Betaine aldehyde. Choline + Acceptor <=> Betaine aldehyde + Reduced acceptor (R01025, EC 1.1.99.1). Catalysed by choline dehydrogenase: chdh (121538135).
2. Betaine aldehyde => Betaine. Betaine aldehyde + NAD+ + H2O <=> Betaine + NADH + 2 H+ (R02565, EC 1.2.1.8). Catalysed by aldehyde dehydrogenase family 7 member A1: aldh7a1 (121581995). Alternatively: Betaine aldehyde + NADP+ + H2O <=> Betaine + NADPH + 2 H+ (R02566, EC 1.2.1.8). Catalysed by aldehyde dehydrogenase family 7 member A1: aldh7a1.

Reaction sequence 3:
1. Glycine + Lipoylprotein <=> [Protein]-S8-aminomethyldihydrolipoyllysine + CO2 (R03425, EC 1.4.4.2). Catalysed by glycine cleavage system P protein (glycine dehydrogenase): 121550699, gldc (121584671).
2. [Protein]-S8-aminomethyldihydrolipoyllysine + Tetrahydrofolate <=> Dihydrolipoylprotein + 5,10-Methylenetetrahydrofolate + Ammonia (R04125, EC 2.1.2.10). Catalysed by glycine cleavage system T protein (aminomethyltransferase): 121538148, amt (121545487).
3. Dihydrolipoylprotein => Lipoylprotein. Dihydrolipoylprotein + NAD+ <=> Lipoylprotein + NADH + H+ (R03815, EC 1.8.1.4). Catalysed by dihydrolipoyl dehydrogenase: 121532031, 121540555.
4. From the substrate of step 2: Glycine + Tetrahydrofolate => Ammonia + 5,10-Methylenetetrahydrofolate. Glycine + Tetrahydrofolate + NAD+ <=> 5,10-Methylenetetrahydrofolate + Ammonia + CO2 + NADH + H+ (R01221, EC 1.4.1.27). Catalysed by glycine cleavage system P protein (glycine dehydrogenase): 121550699, gldc; dihydrolipoyl dehydrogenase: 121532031, 121540555; glycine cleavage system T protein (aminomethyltransferase): 121538148, amt; glycine cleavage system H protein: 121531355, 121548465, 121556350, gcsha (121576572).

Reaction sequence 4:
1. Betaine => N,N-Dimethylglycine. Betaine + L-Homocysteine <=> N,N-Dimethylglycine + L-Methionine (R02821, EC 2.1.1.5). Catalysed by betaine-homocysteine S-methyltransferase: 121541555, 121582649.
2. N,N-Dimethylglycine => Sarcosine. N,N-Dimethylglycine + Tetrahydrofolate + Electron-transferring flavoprotein <=> Sarcosine + 5,10-Methylenetetrahydrofolate + Reduced electron-transferring flavoprotein (R01565, EC 1.5.8.4). Catalysed by dimethylglycine dehydrogenase: 121541556, dmgdh (121582648).
3. Sarcosine => Glycine. Sarcosine + Tetrahydrofolate + Electron-transferring flavoprotein <=> Glycine + 5,10-Methylenetetrahydrofolate + Reduced electron-transferring flavoprotein (R00611, EC 1.5.8.3). Catalysed by sarcosine dehydrogenase: sardh (121582864).

Reaction sequence 5:
1. L-Serine + L-Homocysteine => L-Cystathionine. L-Serine + L-Homocysteine <=> L-Cystathionine + H2O (R01290, EC 4.2.1.22). Catalysed by cystathionine beta-synthase: 121536508, 121571610, cbsa (121572304).
2. L-Cystathionine <=> L-Cysteine. L-Cystathionine + H2O <=> L-Cysteine + Ammonia + 2-Oxobutanoate (R01001, EC 4.4.1.1). Catalysed by cystathionine gamma-lyase: 121533631, 121576833.

Reaction sequence 6:
1. L-Arginine => Guanidinoacetate. L-Arginine + Glycine <=> L-Ornithine + Guanidinoacetate (R00565, EC 2.1.4.1). Catalysed by glycine amidinotransferase: gatm (121546381).
2. Guanidinoacetate => Creatine. S-Adenosyl-L-methionine + Guanidinoacetate <=> S-Adenosyl-L-homocysteine + Creatine (R01883, EC 2.1.1.2). Catalysed by guanidinoacetate N-methyltransferase: 121533646, gamt (121576847).
3. Creatine => Phosphocreatine. ATP + Creatine <=> ADP + Phosphocreatine (R01881, EC 2.7.3.2). Catalysed by creatine kinase: 121540813, 121549136, 121552406, 121573885; creatine kinase M-type: 121564396, zgc:172076 (121572367).
4. Phosphocreatine => Creatinine. Phosphocreatine <=> Creatinine + Orthophosphate (R07420). Non-enzymatic.

Reaction sequence 7 (genes listed for only part of it):
1. Betaine => N,N-Dimethylglycine. Reaction R13016. No gene is listed for this step.
2. N,N-Dimethylglycine => Sarcosine. Reaction R01565 (121541556, dmgdh), as in step 2 of reaction sequence 4.
3. Sarcosine => Glycine. Sarcosine + H2O + Oxygen <=> Glycine + Formaldehyde + Hydrogen peroxide (R00610, EC 1.5.3.1). Catalysed by sarcosine oxidase / L-pipecolate oxidase: pipox (121567754).
4. Glycine <=> L-Serine. 5,10-Methylenetetrahydrofolate + Glycine + H2O <=> Tetrahydrofolate + L-Serine (R00945, EC 2.1.2.1). Catalysed by glycine hydroxymethyltransferase: shmt2 (121574782), 121581845, 123481301.
5. L-Serine => Pyruvate. L-Serine <=> Pyruvate + Ammonia (R00220, EC 4.3.1.17, 4.3.1.19). Catalysed by threonine dehydratase: 121553221, 121569295; L-serine/L-threonine ammonia-lyase: 121530911, 121538865, 121584175.

Further reactions:
* L-Threonine <=> Glycine. L-Threonine <=> Glycine + Acetaldehyde (R00751, EC 4.1.2.48). Catalysed by threonine aldolase: tha1 (121576627).
* Glycine => Glyoxylate. Glycine + H2O + Oxygen <=> Glyoxylate + Ammonia + Hydrogen peroxide (R00366, EC 1.4.3.3). Catalysed by D-amino-acid oxidase: 121573991.
* Glycine <=> Sarcosine. S-Adenosyl-L-methionine + Glycine <=> S-Adenosyl-L-homocysteine + Sarcosine (R00367, EC 2.1.1.20). Catalysed by glycine N-methyltransferase: gnmt (121539682).
* Glycine <=> L-2-Amino-3-oxobutanoic acid. Acetyl-CoA + Glycine <=> CoA + L-2-Amino-3-oxobutanoic acid (R00371, EC 2.3.1.29). Catalysed by glycine C-acetyltransferase: 121551057, 121568973.
* Aminoacetone => Methylglyoxal. Aminoacetone + H2O + Oxygen <=> Methylglyoxal + Ammonia + Hydrogen peroxide (R02529, EC 1.4.3.21, 1.4.3.4). Catalysed by monoamine oxidase: 121536585, maoa (121554721), si:ch211-127i16.2 (121582443); primary-amine oxidase: 121550305, 121570423.
* Glycine <=> Glyoxylate. Glycine + 2-Oxoglutarate <=> Glyoxylate + L-Glutamate (R00372, EC 2.6.1.44). Catalysed by alanine-glyoxylate transaminase / (R)-3-amino-2-methylpropionate-pyruvate transaminase: agxt2 (121573417); alanine-glyoxylate transaminase / serine-glyoxylate transaminase / serine-pyruvate transaminase: agxta (121533029), 121535011, 121577115, 121581451.
* Glycine => 5-Aminolevulinate. Succinyl-CoA + Glycine <=> 5-Aminolevulinate + CoA + CO2 (R00830, EC 2.3.1.37). Catalysed by 5-aminolevulinate synthase: alas2 (121538276), 121545416, 121556597, 121577879.
* Glycine <=> L-Allothreonine. L-Allothreonine <=> Glycine + Acetaldehyde (R06171, EC 4.1.2.48). Catalysed by threonine aldolase: tha1.
* L-Threonine => 2-Oxobutanoate. L-Threonine <=> 2-Oxobutanoate + Ammonia (R00996, EC 4.3.1.19). Catalysed by threonine dehydratase: 121553221, 121569295; L-serine/L-threonine ammonia-lyase: 121530911, 121538865, 121584175.
* L-Threonine => L-2-Amino-3-oxobutanoic acid. L-Threonine + NAD+ <=> L-2-Amino-3-oxobutanoic acid + NADH + H+ (R01465, EC 1.1.1.103). Catalysed by threonine 3-dehydrogenase: 121539186, 121544386, 121548469, 121552078.
* L-Serine <=> Hydroxypyruvate. L-Serine + Pyruvate <=> Hydroxypyruvate + L-Alanine (R00585, EC 2.6.1.51). Catalysed by alanine-glyoxylate transaminase / serine-glyoxylate transaminase / serine-pyruvate transaminase: agxta, 121535011, 121577115, 121581451.
* L-Serine <=> Glycine. L-Serine + Glyoxylate <=> Hydroxypyruvate + Glycine (R00588, EC 2.6.1.45). Catalysed by alanine-glyoxylate transaminase / serine-glyoxylate transaminase / serine-pyruvate transaminase: agxta, 121535011, 121577115, 121581451.
* D-Serine <=> Pyruvate. D-Serine <=> Pyruvate + Ammonia (R00221, EC 4.3.1.18). Catalysed by D-serine ammonia-lyase: zgc:162816 (121535547).
* L-Serine => L-Cysteine. L-Serine + Hydrogen sulfide <=> L-Cysteine + H2O (R00891, EC 4.2.1.22). Catalysed by cystathionine beta-synthase: 121536508, 121571610, cbsa.
* D-Glycerate <=> Hydroxypyruvate. D-Glycerate + NAD+ <=> Hydroxypyruvate + NADH + H+ (R01388, EC 1.1.1.81). Catalysed by glyoxylate/hydroxypyruvate reductase: 121532575, 121543478, 121579318, 123491926.
* D-Glycerate <=> Hydroxypyruvate. D-Glycerate + NADP+ <=> Hydroxypyruvate + NADPH + H+ (R01392, EC 1.1.1.79, 1.1.1.81). Catalysed by glyoxylate/hydroxypyruvate reductase: 121532575, 121543478, 121579318, 123491926.
* D-Glycerate => 2-Phospho-D-glycerate. D-Glycerate + ATP <=> 2-Phospho-D-glycerate + ADP (R08572, EC 2.7.1.165). Catalysed by glycerate 2-kinase: glyctk (121574850).
* 2-Phospho-D-glycerate <=> 3-Phospho-D-glycerate (R01518, EC 5.4.2.11). Catalysed by 2,3-bisphosphoglycerate-dependent phosphoglycerate mutase: 121541628, 121547083, pgam1b (121560303), 121574861, 121582564; bisphosphoglycerate/phosphoglycerate mutase: 121531280, 121577059.

Compounds on the reference map, across all species:
CO2; Ammonia; Pyruvate; Glycine; Glyoxylate; L-Aspartate; L-Serine; L-Tryptophan; L-Cysteine; Tetrahydrofolate; 2-Oxobutanoate; Choline; 5,10-Methylenetetrahydrofolate; Hydroxypyruvate; L-Threonine; 3-Phospho-D-glycerate; Sarcosine; D-Glycerate; L-Homoserine; Creatine; 5-Aminolevulinate; L-Aspartate 4-semialdehyde; Methylglyoxal; Betaine aldehyde; Guanidinoacetate; 2-Phospho-D-glycerate; Betaine; D-Serine; 1,3-Diaminopropane; O-Phospho-L-serine; N,N-Dimethylglycine; O-Phospho-L-homoserine; [Protein]-S8-aminomethyldihydrolipoyllysine; Aminoacetone; Lipoylprotein; L-Cystathionine; Phosphatidylserine; Dihydrolipoylprotein; 4-Phospho-L-aspartate; (R)-1-Aminopropan-2-ol; 3-Phosphonooxypyruvate; L-2,4-Diaminobutanoate; L-2-Amino-3-oxobutanoic acid; L-Allothreonine; Ectoine; N(gamma)-Acetyldiaminobutyrate; 5-Hydroxyectoine; N(alpha)-Acetyl-L-2,4-diaminobutyrate; (2S,3S)-2-Acetamido-3-hydroxy-4-aminobutyrate; 4-Amino-L-allothreonine

The pathway described above: Glycine, serine and threonine metabolism - Coregonus clupeaformis (lake whitefish)
KEGG pathway cclu00260
Class: Metabolism > Amino acid metabolism

Serine is derived from 3-phospho-D-glycerate, an intermediate of glycolysis, and glycine is derived from serine. Threonine is an essential amino acid, which animals cannot synthesize. In bacteria and plants, threonine is derived from aspartate.

Modules complete in this genome:
* Serine biosynthesis, glycerate-3P => serine (M00020)
* Cysteine biosynthesis, homocysteine + serine => cysteine (M00338)
* Creatine pathway (M00047)
* Betaine biosynthesis, choline => betaine (M00555)
* Glycine cleavage system (M00621)
* Betaine metabolism, animals, betaine => glycine (M00974)

Related pathways:
* Glycolysis / Gluconeogenesis; Citrate cycle (TCA cycle); Purine metabolism; Alanine, aspartate and glutamate metabolism; Cysteine and methionine metabolism; Valine, leucine and isoleucine biosynthesis; Arginine and proline metabolism; D-Amino acid metabolism; Glycerophospholipid metabolism; Sphingolipid metabolism; Pyruvate metabolism; Glyoxylate and dicarboxylate metabolism; Propanoate metabolism; Porphyrin metabolism; Sulfur metabolism
